Valine, leucine and isoleucine degradation in Robertkochia solimangrovi
Subsystem of 2213046.3 (emmamglass/ProbioticsAndWomensHealth), a genome-scale metabolic model of Robertkochia solimangrovi. It holds 16 reactions and 19 genes.
The model file names no subsystems; reactions are grouped by the subsystem or pathway that their identifiers have in BiGG, VMH, KEGG or MetaCyc, so a group may be only a fragment of its pathway.
Identifiers like gaa:HX109_06965 are KEGG genes, often of other species, which seem to stand in for this genome's matching genes.

1. (S)-Methylmalonate semialdehyde:NAD+ oxidoreductase (rxn32720_c), EC 1.2.1.3
   3-Oxo-2-methylpropanoate + H2O + NAD <=> Methylmalonate + NADH + 2 H+  (cytosol)
   Genes: gaa:HX109_06965 or fjo:Fjoh_4713

2. Valine Transaminase (rxn38055_c), EC 2.6.1.42, 2.6.1.6
   L-Valine + 2-Oxoglutarate <=> L-Glutamate + 3-Methyl-2-oxobutanoate  (cytosol)
   Genes: gaa:HX109_11485 or gaa:HX109_11880

3. Isoleucine Transaminase (rxn38053_c), EC 2.6.1.42
   L-Isoleucine + 2-Oxoglutarate <=> L-Glutamate + 3MOP  (cytosol)
   Genes: gaa:HX109_11485 or gaa:HX109_11880

4. BRANCHED-CHAINAMINOTRANSFERLEU-RXN (rxn38054_c), EC 2.6.1.42, 2.6.1.6, 2.6.1.67
   L-Leucine + 2-Oxoglutarate <=> L-Glutamate + 4MOP  (cytosol)
   Genes: gaa:HX109_11485 or gaa:HX109_11880

5. 3-methyl-2-oxobutanoate dehydrogenase, 4-Methyl-2-oxopentanoate transforming (rxn35554_c), EC 1.2.4.4
   TPP + 4MOP + H+ <=> 3-Methyl-1-hydroxybutyl-TPP + CO2  (cytosol)
   Genes: vbl:L21SP4_02476 or stq:Spith_2022 or vbs:EGM51_15505 or gaa:HX109_14015 or sta:STHERM_c19760 or apib:G8C43_03220

6. L-leucine:NAD+ oxidoreductase(deaminating) (rxn00804_c), EC 1.4.1.9
   L-Leucine + H2O + NAD <=> 4MOP + NADH + NH3 + H+  (cytosol)
   Genes: ase:ACPL_4325 or gaa:HX109_11235

7. 3-methyl-2-oxobutanoate dehydrogenase, 3-Methyl-2-oxopentanoate transforming (rxn35553_c), EC 1.2.4.4
   3MOP + TPP + H+ <=> 2-Methyl-1-hydroxybutyl-TPP + CO2  (cytosol)
   Genes: vbl:L21SP4_02476 or stq:Spith_2022 or vbs:EGM51_15505 or gaa:HX109_14015 or sta:STHERM_c19760 or apib:G8C43_03220

8. 3-methyl-2-oxobutanoate dehydrogenase (rxn35549_c), EC 1.2.4.4
   TPP + H+ + 3-Methyl-2-oxobutanoate <=> CO2 + 2-Methyl-1-hydroxypropyl-TPP  (cytosol)
   Genes: vbl:L21SP4_02476 or stq:Spith_2022 or vbs:EGM51_15505 or gaa:HX109_14015 or sta:STHERM_c19760 or apib:G8C43_03220

9. 3-methyl-2-oxobutanoate dehydrogenase, 2-Methyl-1-hydroxypropyl-ThPP transforming (rxn35551_c), EC 1.2.4.4
   2-Methyl-1-hydroxypropyl-TPP + Lipoamide <=> TPP + S-(2-Methylpropionyl)-dihydrolipoamide  (cytosol)
   Genes: vbl:L21SP4_02476 or stq:Spith_2022 or vbs:EGM51_15505 or gaa:HX109_14015 or sta:STHERM_c19760 or apib:G8C43_03220

10. L-Valine:NAD+ oxidoreductase(deaminating) (rxn01045_c), EC 1.4.1.-, 1.4.1.23, 1.4.1.9
   H2O + NAD + L-Valine <=> NADH + NH3 + H+ + 3-Methyl-2-oxobutanoate  (cytosol)
   Genes: ase:ACPL_4325 or gaa:HX109_11235

11. (R)-Methylmalonyl-Coa Coa-Carbonylmutase (rxn20202_c), EC 5.4.99.2
   L-methylmalonyl-CoA <=> Succinyl-CoA  (cytosol)
   Genes: gaa:HX109_11390 or gaa:HX109_11385 or pfla:Pflav_041560

12. Methylmalonyl-Coa Epimerase (rxn01996_c), EC 5.1.99.1
   L-methylmalonyl-CoA <=> D-methylmalonyl-CoA  (cytosol)
   Genes: gaa:HX109_06050

13. Methylglutaconyl-Coa Hydratase (rxn32471_c), EC 4.2.1.18
   HMG-CoA <=> H2O + 3-Methylglutaconyl-CoA  (cytosol)
   Genes: afla:FHG64_09960

14. Acetyl-Coa C-Acyltransferase (rxn33120_c), EC 2.3.1.16, 2.3.1.9
   2-Methylacetoacetyl-CoA + CoA <=> Acetyl-CoA + Propionyl-CoA  (cytosol)
   Genes: gaa:HX109_00490

15. 3-Methylbutanoyl-CoA:(acceptor) 2,3-oxidoreductase (rxn02866_c), EC 1.3.8.4, 1.3.99.10, 1.3.99.3
   Isovaleryl-CoA + FAD <=> Dimethylacryloyl-CoA + FADH2  (cytosol)

16. Beta-Methylcrotonyl-Coa Carboxylase (rxn27997_c), EC 6.4.1.4
   Dimethylacryloyl-CoA + ATP + H2CO3 => 3-Methylglutaconyl-CoA + ADP + Phosphate + H+  (cytosol)
   Genes: mpw:MPR_2641

Genes: vbl:L21SP4_02476, stq:Spith_2022, vbs:EGM51_15505, gaa:HX109_14015, sta:STHERM_c19760, apib:G8C43_03220, mpw:MPR_2641, gaa:HX109_06965, fjo:Fjoh_4713, gaa:HX109_11485, gaa:HX109_11880, ase:ACPL_4325, gaa:HX109_11235, gaa:HX109_11390, gaa:HX109_11385, pfla:Pflav_041560, gaa:HX109_06050, afla:FHG64_09960, gaa:HX109_00490